Organism: Terribacillus goriensis MP602, genome GCF_000725365.1 (Bacilli); 11 of 16 orthologous groups of one pathway present.

- RsmA, 16S rRNA A1518 and A1519 N6-dimethyltransferase RsmA/KsgA/DIM1 (COG0030; EC 2.1.1.182): GZ22_RS11020 (WP_038562468.1, 291 aa)
- RsmB, 16S rRNA C967 or C1407 C5-methylase, RsmB/RsmF family (COG0144; EC 2.1.1.176): GZ22_RS06335 (WP_038560063.1, 447 aa)
- RsmC, 16S rRNA G1207 or 23S rRNA G1835 methylase RsmC/RlmG (COG2813; EC 2.1.1.172;EC 2.1.1.174): GZ22_RS17100 (WP_038565151.1, 200 aa)
- RsmD, 16S rRNA G966 N2-methylase RsmD (COG0742; EC 2.1.1.171): GZ22_RS06015 (WP_281176672.1, 194 aa)
- RsmE, 16S rRNA U1498 N3-methylase RsmE (COG1385; EC 2.1.1.193): GZ22_RS09105 (WP_038561447.1, 248 aa)
- RsmG, 16S rRNA G527 N7-methylase RsmG (COG0357; EC 2.1.1.170): GZ22_RS11365 (WP_038562603.1, 238 aa)
- RmsH, 16S rRNA C1402 N4-methylase RsmH (COG0275; EC 2.1.1.199): GZ22_RS06075 (WP_038559935.1, 319 aa)
- RsmI, 16S rRNA C1402 (ribose-2'-O) methylase RsmI (COG0313; EC 2.1.1.198): GZ22_RS11045 (WP_038562483.1, 291 aa)
- RimM, 16S rRNA maturation factor RimM (COG0806): GZ22_RS06465 (WP_038560128.1, 173 aa)
- RsuA, 16S rRNA U516 or 23S rRNA U2605 pseudouridylate synthase RsuA (COG1187; EC 5.4.99.19): GZ22_RS08230 (WP_038560987.1, 246 aa), GZ22_RS10760 (WP_038565909.1, 240 aa)
- YbeY, 16S rRNA maturation RNase YbeY (COG0319): GZ22_RS09045 (WP_038561416.1, 157 aa)
Not found in this genome: IMP4 (COG2136), Nop10 (COG2260), Tsr3 (COG2042), GAR1 (COG3277), RlmE (COG0293)

Pathway or system: 16S rRNA modification.
